DTDP-L-rhamnose biosynthesis in Pseudodesulfovibrio profundus

Class: Carbohydrate biosynthesis. Proteins placed by automatic annotation (unreviewed entries).

Member: dTDP-4-dehydrorhamnose 3,5-epimerase (EC 5.1.3.13). Genes: DPRO_1084 (A0A2C8F5H3), DPRO_1450 (A0A2C8F6Z3)
  dTDP-4-dehydro-6-deoxy-alpha-D-glucose = dTDP-4-dehydro-beta-L-rhamnose [RHEA:16969]
Member: dTDP-4-dehydrorhamnose reductase (EC 1.1.1.133). Genes: DPRO_0162 (A0A2C8F3B8)
  dTDP-beta-L-rhamnose + NADP(+) = dTDP-4-dehydro-beta-L-rhamnose + NADPH + H(+) [RHEA:21796]
